Cyanoamino acid metabolism - Halobacillus shinanisalinarum
KEGG pathway hshi00460
Organism: Halobacillus shinanisalinarum (Prokaryotes > Bacteria > Bacilli > Halobacillus)
The steps and any description are KEGG's general ones. This genome's genes are matched to them by orthology.
Class: Metabolism > Metabolism of other amino acids

[Reactions]
- 3-Cyano-L-alanine => gamma-Glutamyl-beta-cyanoalanine. 3-Cyano-L-alanine + L-Glutamate <=> gamma-Glutamyl-beta-cyanoalanine + H2O (R03970, EC 2.3.2.2). Catalysed by gamma-glutamyltranspeptidase / glutathione hydrolase: MUO14_14550, MUO14_18740.
- 3-Aminopropiononitrile => gamma-Glutamyl-beta-aminopropiononitrile. 3-Aminopropiononitrile + L-Glutamate <=> gamma-Glutamyl-beta-aminopropiononitrile + H2O (R03971, EC 2.3.2.2). Catalysed by gamma-glutamyltranspeptidase / glutathione hydrolase: MUO14_14550, MUO14_18740.
- Glycine <=> L-Serine. 5,10-Methylenetetrahydrofolate + Glycine + H2O <=> Tetrahydrofolate + L-Serine (R00945, EC 2.1.2.1). Catalysed by glycine hydroxymethyltransferase: MUO14_08555.
